A KEGG organism pathway
Organism: Coniophora puteana (Eukaryotes > Fungi > Basidiomycetes > Agaricomycetes)
The steps and any description are KEGG's general ones. This genome's genes are matched to them by orthology.

## Interactions and regulation (reference wiring, genes placed by orthology)
* Key: -> activation, -| inhibition, => induced expression, =| repressed expression, --- binding, -+- dissociation, ..> indirect effect, -/- lost interaction, ... state change.
* CONPUDRAFT_169405 [VAMP4] -> CONPUDRAFT_79717 [STX1B_2_3]/CONPUDRAFT_79741 [STX1B_2_3]
* CONPUDRAFT_169405 [VAMP4] -> the complex of CONPUDRAFT_71805 [STX16] + CONPUDRAFT_89827 [VTI1]
* CONPUDRAFT_139934 [YKT6] -> the complex of CONPUDRAFT_89827 [VTI1] + CONPUDRAFT_140086 [STX8]
* CONPUDRAFT_158988 [BET1]/CONPUDRAFT_78857 [BET1] -> the complex of CONPUDRAFT_137006 [SEC22] + CONPUDRAFT_101153 [GOSR2] + CONPUDRAFT_46689 [STX5]
* CONPUDRAFT_137006 [SEC22] -> the complex of CONPUDRAFT_145631 [SEC20] + CONPUDRAFT_136895 [STX18]

## Genes
* CONPUDRAFT_79717: t-SNARE [K08486]
* CONPUDRAFT_79741: t-SNARE [K08486]
* CONPUDRAFT_71805: t-SNARE [K08489]
* CONPUDRAFT_46689: t-SNARE [K08490]
* CONPUDRAFT_136895: hypothetical protein [K08492]
* CONPUDRAFT_89827: vesicle transport v-snare protein vti1 [K08493]
* CONPUDRAFT_96063: V-snare-domain-containing protein [K08495]
* CONPUDRAFT_101153: hypothetical protein [K08496]
* CONPUDRAFT_145631: Sec20-domain-containing protein [K08497]
* CONPUDRAFT_140086: hypothetical protein [K08501]
* CONPUDRAFT_158988: hypothetical protein [K08504]
* CONPUDRAFT_78857: hypothetical protein [K08504]
* CONPUDRAFT_169405: synaptobrevin [K08513]
* CONPUDRAFT_131789: VAMP synaptobrevin-like protein [K08515]
* CONPUDRAFT_139934: snare protein YKT6 [K08516]
* CONPUDRAFT_137006: protein transport protein Sec22 [K08517]

The pathway described above: SNARE interactions in vesicular transport - Coniophora puteana
KEGG pathway cput04130
Class: Genetic Information Processing > Folding, sorting and degradation
